Glycogen biosynthesis in Perca fluviatilis

Class: Glycan biosynthesis. Proteins placed by automatic annotation (unreviewed entries).

Member: glycogen(starch) synthase (EC 2.4.1.11). Genes: PFLUV_G00175070 (A0A6A5DX39), PFLUV_G00268560 (A0A6A5EFL9)
  [(1->4)-alpha-D-glucosyl](n) + UDP-alpha-D-glucose = [(1->4)-alpha-D-glucosyl](n+1) + UDP + H(+) [RHEA:18549]
Member: UTP--glucose-1-phosphate uridylyltransferase (EC 2.7.7.9). Genes: PFLUV_G00220530 (A0A6A5E4F9), PFLUV_G00001480 (A0A6A5FLE4)
  alpha-D-glucose 1-phosphate + UTP + H(+) = UDP-alpha-D-glucose + diphosphate [RHEA:19889]
